# Lysine biosynthesis - Shewanella vesiculosa
KEGG pathway svm00300
Organism: Shewanella vesiculosa (Prokaryotes > Bacteria > other Gammaproteobacteria > Shewanella)
Genes are placed on KEGG's reference pathway by orthology. The organism may not use every step.
Only part of this genome's gene assignments is listed here.
Class: Metabolism > Amino acid metabolism

Lysine biosynthesis, succinyl-DAP pathway, aspartate => lysine (module M00016, complete in this genome)
1. L-Aspartate => 4-Phospho-L-aspartate. ATP + L-Aspartate <=> ADP + 4-Phospho-L-aspartate (R00480, EC 2.7.2.4). Catalysed by aspartate kinase: lysC (KDH10_002490).
2. 4-Phospho-L-aspartate => L-Aspartate 4-semialdehyde. L-Aspartate 4-semialdehyde + Orthophosphate + NADP+ <=> 4-Phospho-L-aspartate + NADPH + H+ (R02291, EC 1.2.1.11). Catalysed by aspartate-semialdehyde dehydrogenase: KDH10_001473.
3. L-Aspartate 4-semialdehyde => (2S,4S)-4-Hydroxy-2,3,4,5-tetrahydrodipicolinate. Reaction R10147.
4. (2S,4S)-4-Hydroxy-2,3,4,5-tetrahydrodipicolinate => 2,3,4,5-Tetrahydrodipicolinate. 2,3,4,5-Tetrahydrodipicolinate + NAD+ + H2O <=> (2S,4S)-4-Hydroxy-2,3,4,5-tetrahydrodipicolinate + NADH + H+ (R04198, EC 1.17.1.8). Catalysed by 4-hydroxy-tetrahydrodipicolinate reductase: dapB (KDH10_001998). Alternatively: 2,3,4,5-Tetrahydrodipicolinate + NADP+ + H2O <=> (2S,4S)-4-Hydroxy-2,3,4,5-tetrahydrodipicolinate + NADPH + H+ (R04199, EC 1.17.1.8). Catalysed by 4-hydroxy-tetrahydrodipicolinate reductase: dapB.
5. 2,3,4,5-Tetrahydrodipicolinate => N-Succinyl-2-L-amino-6-oxoheptanedioate. Succinyl-CoA + 2,3,4,5-Tetrahydrodipicolinate + H2O <=> CoA + N-Succinyl-2-L-amino-6-oxoheptanedioate (R04365, EC 2.3.1.117). Catalysed by 2,3,4,5-tetrahydropyridine-2,6-dicarboxylate N-succinyltransferase: dapD (KDH10_001651).
6. N-Succinyl-2-L-amino-6-oxoheptanedioate <=> N-Succinyl-LL-2,6-diaminoheptanedioate. N-Succinyl-LL-2,6-diaminoheptanedioate + 2-Oxoglutarate <=> N-Succinyl-2-L-amino-6-oxoheptanedioate + L-Glutamate (R04475, EC 2.6.1.17). Catalysed by acetylornithine/N-succinyldiaminopimelate aminotransferase: KDH10_003767.
7. N-Succinyl-LL-2,6-diaminoheptanedioate => LL-2,6-Diaminoheptanedioate. N-Succinyl-LL-2,6-diaminoheptanedioate + H2O <=> Succinate + LL-2,6-Diaminoheptanedioate (R02734, EC 3.5.1.18). Catalysed by succinyl-diaminopimelate desuccinylase: dapE (KDH10_000744).
8. LL-2,6-Diaminoheptanedioate <=> meso-2,6-Diaminoheptanedioate (R02735, EC 5.1.1.7). Catalysed by diaminopimelate epimerase: dapF (KDH10_002572).
9. meso-2,6-Diaminoheptanedioate => L-Lysine. Reaction R00451.

Further reactions
- meso-2,6-Diaminoheptanedioate => UDP-N-acetylmuramoyl-L-alanyl-gamma-D-glutamyl-meso-2,6-diaminopimelate. ATP + UDP-N-acetylmuramoyl-L-alanyl-D-glutamate + meso-2,6-Diaminoheptanedioate <=> ADP + Orthophosphate + UDP-N-acetylmuramoyl-L-alanyl-gamma-D-glutamyl-meso-2,6-diaminopimelate (R02788, EC 6.3.2.13). Catalysed by UDP-N-acetylmuramoyl-L-alanyl-D-glutamate--2,6-diaminopimelate ligase: murE (KDH10_003340).
- UDP-N-acetylmuramoyl-L-alanyl-gamma-D-glutamyl-meso-2,6-diaminopimelate => UDP-N-acetylmuramoyl-L-alanyl-D-glutamyl-6-carboxy-L-lysyl-D-alanyl-D-alanine. ATP + UDP-N-acetylmuramoyl-L-alanyl-gamma-D-glutamyl-meso-2,6-diaminopimelate + D-Alanyl-D-alanine <=> ADP + Orthophosphate + UDP-N-acetylmuramoyl-L-alanyl-D-glutamyl-6-carboxy-L-lysyl-D-alanyl-D-alanine (R04617, EC 6.3.2.10). Catalysed by UDP-N-acetylmuramoyl-tripeptide--D-alanyl-D-alanine ligase: murF (KDH10_003341).

Modules complete in this genome
- Lysine biosynthesis, succinyl-DAP pathway, aspartate => lysine (M00016)
